Organism: Capra hircus. Proteins placed by automatic annotation (unreviewed entries).

Member: L-serine-phosphatidylethanolamine phosphatidyltransferase (EC 2.7.8.29). Genes: PTDSS2 (A0A452E440)
  a 1,2-diacyl-sn-glycero-3-phosphoethanolamine + L-serine = a 1,2-diacyl-sn-glycero-3-phospho-L-serine + ethanolamine [RHEA:27606]
  1-octadecanoyl-2-(9Z-octadecenoyl)-sn-glycero-3-phosphoethanolamine + L-serine = 1-octadecanoyl-2-(9Z-octadecenoyl)-sn-glycero-3-phospho-L-serine + ethanolamine [RHEA:40795]
  1-octadecanoyl-2-(5Z,8Z,11Z,14Z)-eicosatetraenoyl-sn-glycero-3-phosphoethanolamine + L-serine = 1-octadecanoyl-2-(5Z,8Z,11Z,14Z)-eicosatetraenoyl-sn-glycero-3-phosphoserine + ethanolamine [RHEA:41500]
  1-(1Z-octadecenyl)-2-(9Z-octadecenoyl)-sn-glycero-3-phosphoethanolamine + L-serine = 1-(1Z-octadecenyl)-2-(9Z-octadecenoyl)-sn-glycero-3-phospho-L-serine + ethanolamine [RHEA:41600]
  1-(1Z-octadecenyl)-2-(4Z,7Z,10Z,13Z,16Z,19Z-docosahexaenoyl)-sn-glycero-3-phosphoethanolamine + L-serine = 1-(1Z-octadecenyl)-2-(4Z,7Z,10Z,13Z,16Z,19Z-docosahexaenoyl)-sn-glycero-3-phospho-L-serine + ethanolamine [RHEA:41496]
  1-hexadecanoyl-2-(9Z-octadecenoyl)-sn-glycero-3-phosphoethanolamine + L-serine = 1-hexadecanoyl-2-(9Z-octadecenoyl)-sn-glycero-3-phospho-L-serine + ethanolamine [RHEA:41484]
  1-hexadecanoyl-2-(4Z,7Z,10Z,13Z,16Z,19Z-docosahexaenoyl)-sn-glycero-3-phosphoethanolamine + L-serine = 1-hexadecanoyl-2-(4Z,7Z,10Z,13Z,16Z,19Z-docosahexaenoyl)-sn-glycero-3-phosphoserine + ethanolamine [RHEA:41488]
  1-octadecanoyl-2-(4Z,7Z,10Z,13Z,16Z,19Z-docosahexaenoyl)-sn-glycero-3-phosphoethanolamine + L-serine = 1-octadecanoyl-2-(4Z,7Z,10Z,13Z,16Z,19Z-docosahexaenoyl)-sn-glycero-3-phosphoserine + ethanolamine [RHEA:41492]
  1-(1Z-octadecenyl)-2-(5Z,8Z,11Z,14Z- eicosatetraenoyl)-sn-glycero-3-phosphoethanolamine + L-serine = 1-(1Z-octadecenyl)-2-(5Z,8Z,11Z,14Z-eicosatetraenoyl)-sn-glycero-3-phospho-L-serine + ethanolamine [RHEA:41604]
Member: L-serine-phosphatidylethanolamine phosphatidyltransferase (EC 2.7.8.29). Genes: PTDSS2 (A0A452E435)
  a 1,2-diacyl-sn-glycero-3-phosphoethanolamine + L-serine = a 1,2-diacyl-sn-glycero-3-phospho-L-serine + ethanolamine [RHEA:27606]
  1-octadecanoyl-2-(4Z,7Z,10Z,13Z,16Z,19Z-docosahexaenoyl)-sn-glycero-3-phosphoethanolamine + L-serine = 1-octadecanoyl-2-(4Z,7Z,10Z,13Z,16Z,19Z-docosahexaenoyl)-sn-glycero-3-phosphoserine + ethanolamine [RHEA:41492]
  1-(1Z-octadecenyl)-2-(5Z,8Z,11Z,14Z- eicosatetraenoyl)-sn-glycero-3-phosphoethanolamine + L-serine = 1-(1Z-octadecenyl)-2-(5Z,8Z,11Z,14Z-eicosatetraenoyl)-sn-glycero-3-phospho-L-serine + ethanolamine [RHEA:41604]
  1-octadecanoyl-2-(9Z-octadecenoyl)-sn-glycero-3-phosphoethanolamine + L-serine = 1-octadecanoyl-2-(9Z-octadecenoyl)-sn-glycero-3-phospho-L-serine + ethanolamine [RHEA:40795]
  1-hexadecanoyl-2-(9Z-octadecenoyl)-sn-glycero-3-phosphoethanolamine + L-serine = 1-hexadecanoyl-2-(9Z-octadecenoyl)-sn-glycero-3-phospho-L-serine + ethanolamine [RHEA:41484]
  1-octadecanoyl-2-(5Z,8Z,11Z,14Z)-eicosatetraenoyl-sn-glycero-3-phosphoethanolamine + L-serine = 1-octadecanoyl-2-(5Z,8Z,11Z,14Z)-eicosatetraenoyl-sn-glycero-3-phosphoserine + ethanolamine [RHEA:41500]
  1-(1Z-octadecenyl)-2-(4Z,7Z,10Z,13Z,16Z,19Z-docosahexaenoyl)-sn-glycero-3-phosphoethanolamine + L-serine = 1-(1Z-octadecenyl)-2-(4Z,7Z,10Z,13Z,16Z,19Z-docosahexaenoyl)-sn-glycero-3-phospho-L-serine + ethanolamine [RHEA:41496]
  1-(1Z-octadecenyl)-2-(9Z-octadecenoyl)-sn-glycero-3-phosphoethanolamine + L-serine = 1-(1Z-octadecenyl)-2-(9Z-octadecenoyl)-sn-glycero-3-phospho-L-serine + ethanolamine [RHEA:41600]
  1-hexadecanoyl-2-(4Z,7Z,10Z,13Z,16Z,19Z-docosahexaenoyl)-sn-glycero-3-phosphoethanolamine + L-serine = 1-hexadecanoyl-2-(4Z,7Z,10Z,13Z,16Z,19Z-docosahexaenoyl)-sn-glycero-3-phosphoserine + ethanolamine [RHEA:41488]
Member: L-serine-phosphatidylethanolamine phosphatidyltransferase (EC 2.7.8.29). Genes: PTDSS2 (A0A452E468)
  a 1,2-diacyl-sn-glycero-3-phosphoethanolamine + L-serine = a 1,2-diacyl-sn-glycero-3-phospho-L-serine + ethanolamine [RHEA:27606]
  1-(1Z-octadecenyl)-2-(5Z,8Z,11Z,14Z- eicosatetraenoyl)-sn-glycero-3-phosphoethanolamine + L-serine = 1-(1Z-octadecenyl)-2-(5Z,8Z,11Z,14Z-eicosatetraenoyl)-sn-glycero-3-phospho-L-serine + ethanolamine [RHEA:41604]
  1-hexadecanoyl-2-(9Z-octadecenoyl)-sn-glycero-3-phosphoethanolamine + L-serine = 1-hexadecanoyl-2-(9Z-octadecenoyl)-sn-glycero-3-phospho-L-serine + ethanolamine [RHEA:41484]
  1-octadecanoyl-2-(4Z,7Z,10Z,13Z,16Z,19Z-docosahexaenoyl)-sn-glycero-3-phosphoethanolamine + L-serine = 1-octadecanoyl-2-(4Z,7Z,10Z,13Z,16Z,19Z-docosahexaenoyl)-sn-glycero-3-phosphoserine + ethanolamine [RHEA:41492]
  1-octadecanoyl-2-(5Z,8Z,11Z,14Z)-eicosatetraenoyl-sn-glycero-3-phosphoethanolamine + L-serine = 1-octadecanoyl-2-(5Z,8Z,11Z,14Z)-eicosatetraenoyl-sn-glycero-3-phosphoserine + ethanolamine [RHEA:41500]
  1-(1Z-octadecenyl)-2-(4Z,7Z,10Z,13Z,16Z,19Z-docosahexaenoyl)-sn-glycero-3-phosphoethanolamine + L-serine = 1-(1Z-octadecenyl)-2-(4Z,7Z,10Z,13Z,16Z,19Z-docosahexaenoyl)-sn-glycero-3-phospho-L-serine + ethanolamine [RHEA:41496]
  1-hexadecanoyl-2-(4Z,7Z,10Z,13Z,16Z,19Z-docosahexaenoyl)-sn-glycero-3-phosphoethanolamine + L-serine = 1-hexadecanoyl-2-(4Z,7Z,10Z,13Z,16Z,19Z-docosahexaenoyl)-sn-glycero-3-phosphoserine + ethanolamine [RHEA:41488]
  1-octadecanoyl-2-(9Z-octadecenoyl)-sn-glycero-3-phosphoethanolamine + L-serine = 1-octadecanoyl-2-(9Z-octadecenoyl)-sn-glycero-3-phospho-L-serine + ethanolamine [RHEA:40795]
  1-(1Z-octadecenyl)-2-(9Z-octadecenoyl)-sn-glycero-3-phosphoethanolamine + L-serine = 1-(1Z-octadecenyl)-2-(9Z-octadecenoyl)-sn-glycero-3-phospho-L-serine + ethanolamine [RHEA:41600]
Member: L-serine-phosphatidylethanolamine phosphatidyltransferase (EC 2.7.8.29). Genes: PTDSS1 (A0A452ER53)
  a 1,2-diacyl-sn-glycero-3-phosphoethanolamine + L-serine = a 1,2-diacyl-sn-glycero-3-phospho-L-serine + ethanolamine [RHEA:27606]
  a 1,2-diacyl-sn-glycero-3-phosphocholine + L-serine = a 1,2-diacyl-sn-glycero-3-phospho-L-serine + choline [RHEA:45088]

Pathway: phosphatidylserine biosynthesis (phospholipid metabolism) in Capra hircus.
